# RNA processing > RNA chaperone activities

Organism: Oryza brachyantha
Source: MapMan bin assignment (PLAZA 5.0)

RNA processing > RNA chaperone activities > RNA chaperone (CSP) (2):
OB02G23180 OB08G12040

RNA processing > RNA chaperone activities > RNA chaperone (RZ1) (1):
LOC102703698

RNA processing > RNA chaperone activities > RNA chaperone (LA/IRP2) (1):
LOC102720601

Identifier: 16.7
Parent bin: RNA processing
Child terms with annotated genes: RNA processing > RNA chaperone activities > RNA chaperone (CSP) (2); RNA processing > RNA chaperone activities > RNA chaperone (RZ1) (1); RNA processing > RNA chaperone activities > RNA chaperone (LA/IRP2) (1)
